Vitamin B2 metabolism in Haemophilus influenzae 477
Subsystem of AGORA2 Haemophilus influenzae 477, a genome-scale metabolic model of Haemophilus influenzae 477, version 2.01. It holds 12 reactions and 11 genes.
Reactions are grouped by the subsystem they have in other AGORA2 strains.

1. 3,4-Dihydroxy-2-butanone-4-phosphate synthase, EC 4.1.99.12
   D-ribulose 5-phosphate(2-) → 3,4-dihydroxy-2-butanone 4-phosphate + Formate + proton  (cytoplasm)
   Genes: Haemophilus_influenzae_477__.RAST.CDS.958 and Haemophilus_influenzae_477__.RAST.CDS.1230
   MetaNetX MNXR26412

2. riboflavin synthase, EC 2.5.1.9
   4-(1-D-Ribitylamino)-5-aminouracil + 3,4-dihydroxy-2-butanone 4-phosphate → 6,7-Dimethyl-8-(1-D-ribityl)lumazine + 2 Water + hydrogenphosphate  (cytoplasm)
   Genes: Haemophilus_influenzae_477__.RAST.CDS.138
   MetaNetX MNXR82301

3. riboflavin synthase, EC 2.5.1.9
   2 6,7-Dimethyl-8-(1-D-ribityl)lumazine → 4-(1-D-Ribitylamino)-5-aminouracil + Riboflavin  (cytoplasm)
   Genes: Haemophilus_influenzae_477__.RAST.CDS.496
   MetaNetX MNXR84099

4. Riboflavin Kinase, EC 2.7.1.26
   ATP + Riboflavin → ADP + FMN + proton  (cytoplasm)
   Genes: Haemophilus_influenzae_477__.RAST.CDS.758 and Haemophilus_influenzae_477__.RAST.CDS.758
   KEGG R00549; MetaNetX MNXR103429

5. FMN Adenylyltransferase, EC 2.7.7.2
   ATP + FMN + proton → Flavin adenine dinucleotide oxidized + Diphosphate  (cytoplasm)
   Genes: Haemophilus_influenzae_477__.RAST.CDS.758 and Haemophilus_influenzae_477__.RAST.CDS.758
   Rhea 17240; KEGG R00161; MetaNetX MNXR95501

6. Ferroxidase, EC 1.16.3.1
   4 Fe2+ + 4 proton + O2 → 4 Fe3+ + 2 Water  (cytoplasm)
   Genes: Haemophilus_influenzae_477__.RAST.CDS.326
   MetaNetX MNXR2250

7. GTP cyclohydrolase II, EC 3.5.4.25
   GTP + 3 Water → 2,5-Diamino-6-hydroxy-4-(5-phosphoribosylamino)-pyrimidine + Formate + 2 proton + Diphosphate  (cytoplasm)
   Genes: Haemophilus_influenzae_477__.RAST.CDS.1230
   MetaNetX MNXR2835

8. diaminohydroxyphosphoribosylaminopyrimidine deaminase, EC 3.5.4.26
   2,5-Diamino-6-hydroxy-4-(5-phosphoribosylamino)-pyrimidine + Water + proton → 5-Amino-6-(5-phosphoribosylamino)uracil + Ammonium  (cytoplasm)
   Genes: Haemophilus_influenzae_477__.RAST.CDS.778 and Haemophilus_influenzae_477__.RAST.CDS.778
   MetaNetX MNXR82287

9. 5-amino-6-(5-phosphoribosylamino)uracil reductase, EC 1.1.1.193
   5-Amino-6-(5-phosphoribosylamino)uracil + proton + Nicotinamide adenine dinucleotide phosphate - reduced → 5-Amino-6-(5-phosphoribitylamino)uracil + Nicotinamide adenine dinucleotide phosphate  (cytoplasm)
   Genes: Haemophilus_influenzae_477__.RAST.CDS.778
   MetaNetX MNXR745

10. pyrimidine phosphatase, EC 3.1.3.-
   5-Amino-6-(5-phosphoribitylamino)uracil + Water → 4-(1-D-Ribitylamino)-5-aminouracil + hydrogenphosphate  (cytoplasm)
   MetaNetX MNXR4352

11. GTP diphosphokinase, EC 2.7.6.5
   ATP + GTP → AMP + Guanosine 3-diphosphate 5-triphosphate + proton  (cytoplasm)
   Genes: Haemophilus_influenzae_477__.RAST.CDS.1360 or Haemophilus_influenzae_477__.RAST.CDS.1026
   MetaNetX MNXR69192

12. 5-Nucleotidase (dTMP), EC 3.1.3.35, 3.1.3.5, 3.1.3.89
   Water + NMN → hydrogenphosphate + N-Ribosylnicotinamide  (cytoplasm)
   Genes: Haemophilus_influenzae_477__.RAST.CDS.1225 or Haemophilus_influenzae_477__.RAST.CDS.1592
   MetaNetX MNXR15016

Genes: Haemophilus_influenzae_477__.RAST.CDS.778, Haemophilus_influenzae_477__.RAST.CDS.958, Haemophilus_influenzae_477__.RAST.CDS.1230, Haemophilus_influenzae_477__.RAST.CDS.326, Haemophilus_influenzae_477__.RAST.CDS.758, Haemophilus_influenzae_477__.RAST.CDS.1360, Haemophilus_influenzae_477__.RAST.CDS.1026, Haemophilus_influenzae_477__.RAST.CDS.1225, Haemophilus_influenzae_477__.RAST.CDS.1592, Haemophilus_influenzae_477__.RAST.CDS.138, Haemophilus_influenzae_477__.RAST.CDS.496